AGORA2 Clostridium polynesiense MS1: Folate metabolism
Organism: Clostridium polynesiense MS1
11 reactions and 7 genes.

reaction | equation | compartment | EC | gene rule | PMID
AKP1: alkaline phosphatase (Dihydroneopterin) | 7,8-dihydroneopterin 3-triphosphate(4-) + 3 H2O -> Dihydroneopterin + 2 H+ + 3 phosphate | cytosol | 3.1.3.1 | TA89_RS11730 | -
DHFS: dihydrofolate synthase | ATP + Dihydropteroate + L-glutamate -> ADP + 7,8-Dihydrofolate + H+ + phosphate | cytosol | 6.3.2.12 | TA89_RS11470 and TA89_RS11470 | -
DHFOR2: dihydrofolate reductase | 7,8-Dihydrofolate + NADP+ <-> Folate + NADPH | cytosol | 1.5.1.3 | TA89_RS16735 or TA89_RS07850 | -
DHFR: Dihydrofolate Reductase | 7,8-Dihydrofolate + H+ + NADPH <-> NADP+ + 5,6,7,8-Tetrahydrofolate | cytosol | 1.5.1.3 | TA89_RS07850 or TA89_RS16735 | -
FPGS_tm: TetrahydrofolateL-glutamate gamma-ligase (ADP-forming) | ATP + L-glutamate + 5,6,7,8-Tetrahydrofolate -> ADP + H+ + phosphate + Tetrahydrofolyl-[Glu](2) | cytosol | 6.3.2.17 | TA89_RS11470 and TA89_RS11470 | -
FTHFL: Formate-Tetrahydrofolate Ligase | ATP + Formate + 5,6,7,8-Tetrahydrofolate -> 10-Formyltetrahydrofolate + ADP + phosphate | cytosol | 6.3.2.17 | TA89_RS12470 | -
FPGS7: Folylpolyglutamate Synthetase (10Fthf) | 10-Formyltetrahydrofolate + ATP + 4 L-glutamate -> 10-formyltetrahydrofolate-[Glu](5) + ADP + 3 H2O + H+ + phosphate | cytosol | 6.3.2.17 | TA89_RS11470 and TA89_RS11470 | -
MTHFC: Methenyltetrahydrofolate Cyclohydrolase | H2O + 5,10-Methenyltetrahydrofolate <-> 10-Formyltetrahydrofolate + H+ | cytosol | 3.5.4.9 | TA89_RS12470 | -
GLUFORT: Glutamate formiminotransferase (EC 2.1.2.5) @ Glutamate formyltransferase | 5-Formiminotetrahydrofolate + L-glutamate <-> N-Formimidoyl-L-glutamate + H+ + 5,6,7,8-Tetrahydrofolate | cytosol | 2.1.2.5 | TA89_RS07785 | -
FTHFCL: 5-Formethyltetrahydrofolate Cyclo-Ligase | 5-formyltetrahydrofolate(2-) + ATP -> ADP + 5,10-Methenyltetrahydrofolate + phosphate | cytosol | 6.3.3.2 | TA89_RS17060 | -
METFR: methylenetetrahydrofolate reductase NADPH2 | 5-Methyltetrahydrofolate + NADP+ <-> 2 H+ + 5,10-Methylenetetrahydrofolate + NADPH | cytosol | 1.5.1.20 | - | -

Genes: TA89_RS11730, TA89_RS16735, TA89_RS07850, TA89_RS11470, TA89_RS17060, TA89_RS12470, TA89_RS07785